AGORA2 Cardiobacterium hominis 612 ETAR 1001 5485 127101: Citric acid cycle
Organism: Cardiobacterium hominis 612 ETAR 1001 5485 127101
14 reactions and 13 genes.

1. Citrate Lyase (CITL), EC 4.1.3.6
   Citrate → Acetate + Oxaloacetate  (cytosol)
   Genes: ADB55_RS08970 or ADB55_RS08975 or ADB55_RS08965

2. Malate Dehydrogenase (MDH), EC 1.1.1.299, 1.1.1.37
   L-malate + NAD+ ⇌ H+ + NADH + Oxaloacetate  (cytosol)
   Genes: ADB55_RS05845

3. phosphoenolpyruvate carboxykinase (PPCK), EC 4.1.1.49
   ATP + Oxaloacetate → ADP + CO2 + Phosphoenolpyruvate  (cytosol)
   Genes: ADB55_RS06065

4. succinate dehyrdogenase (SUCD4), EC 1.3.99.1
   FADH2 + Ubiquinone-8 ⇌ FAD + Ubiquinol-8  (cytosol)
   Genes: ADB55_RS04035 and ADB55_RS04040

5. 3-Carboxy-1-hydroxypropyl-ThPP:lipoamide (3CARLPDH), EC 1.2.4.2
   3-Carboxy-1-hydroxypropyl-ThPP + lipoamide ⇌ S-Succinyldihydrolipoamide + Thiamine diphosphate  (cytosol)
   Genes: ADB55_RS10265

6. 2-oxoglutarate dehydrogenase (r0163c), EC 1.2.4.2
   2-Oxoglutarate + H+ + Thiamine diphosphate → 3-Carboxy-1-hydroxypropyl-ThPP + CO2  (cytosol)
   Genes: ADB55_RS10265

7. fumarate reductase (FRD2), EC 1.3.99.1
   Fumarate + Menaquinol 8 → Menaquinone 8 + Succinate  (cytosol)
   Genes: ADB55_RS04040 or unknown genes and ADB55_RS04030 and unknown gene) or (ADB55_RS04040 and ADB55_RS04035)

8. succinate dehydrogenase (SUCD1), EC 1.3.5.2
   FAD + Succinate ⇌ FADH2 + Fumarate  (cytosol)
   Genes: (unknown gene and ADB55_RS04035 and ADB55_RS04040) or ADB55_RS04030

9. fumarate reductase (FRD3), EC 1.3.99.1
   2-Demethylmenaquinol 8 + Fumarate → 2-Demethylmenaquinone 8 + Succinate  (cytosol)
   Genes: ADB55_RS04040 or unknown genes and ADB55_RS04030 and unknown genes or (ADB55_RS04040 and ADB55_RS04035)

10. succinate dehydrogenase (irreversible) (SUCDi), EC 1.3.5.2
   Ubiquinone-8 + Succinate → Fumarate + Ubiquinol-8  (cytosol)
   Genes: ADB55_RS04040 or (unknown gene and ADB55_RS04030 and unknown genes or (ADB55_RS04035 and ADB55_RS04040)

11. fumarate reductase (FRD7), EC 1.3.99.1
   Fumarate + Ubiquinol-8 → Ubiquinone-8 + Succinate  (cytosol)

12. succinyl-CoA synthetase (ADP-forming) (SUCOAS), EC 6.2.1.5
   ATP + CoA + Succinate ⇌ ADP + phosphate + Succinyl-CoA  (cytosol)
   Genes: ADB55_RS05295 and ADB55_RS05300

13. succinyl-CoA:enzyme N6-(dihydrolipoyl)lysine S-succinyltransferase, irreversible (r0556ci)
   dihydrolipoamide + Succinyl-CoA → S-Succinyldihydrolipoamide + CoA  (cytosol)
   Genes: ADB55_RS10270

14. Fumarase (FUM), EC 4.2.1.2
   Fumarate + H2O ⇌ L-malate  (cytosol)
   Genes: ADB55_RS00850